A KEGG organism pathway
Organism: Caulobacter mirabilis (Prokaryotes > Bacteria > Alphaproteobacteria > Caulobacter)
Genes are placed on KEGG's reference pathway by orthology. The organism may not use every step.

[Reaction sequence 1 (genes listed for only part of it)]
1. Acetyl-CoA <=> Acetoacetyl-CoA. 2 Acetyl-CoA <=> CoA + Acetoacetyl-CoA (R00238, EC 2.3.1.9). Catalysed by acetyl-CoA C-acetyltransferase: CSW64_03445, CSW64_12325, CSW64_01520, CSW64_01560, CSW64_05230, CSW64_04480, CSW64_17945, CSW64_04745, CSW64_16250.
2. Acetoacetyl-CoA + Acetyl-CoA => (S)-3-Hydroxy-3-methylglutaryl-CoA. Reaction R01978. No gene is listed for this step.
3. (S)-3-Hydroxy-3-methylglutaryl-CoA => Acetoacetate + Acetyl-CoA. (S)-3-Hydroxy-3-methylglutaryl-CoA <=> Acetyl-CoA + Acetoacetate (R01360, EC 4.1.3.4). Catalysed by hydroxymethylglutaryl-CoA lyase: CSW64_04535.
4. Acetoacetate <=> (R)-3-Hydroxybutanoate. (R)-3-Hydroxybutanoate + NAD+ <=> Acetoacetate + NADH + H+ (R01361, EC 1.1.1.30). Catalysed by 3-hydroxybutyrate dehydrogenase: CSW64_18590.
5. From the product of step 3: Acetoacetate => Acetone. Reaction R01366. No gene is listed for this step.

[Further reactions]
* Succinate semialdehyde => Succinate. Succinate semialdehyde + NAD+ + H2O <=> Succinate + NADH + H+ (R00713, EC 1.2.1.16). Catalysed by succinate-semialdehyde dehydrogenase / glutarate-semialdehyde dehydrogenase: CSW64_06955.
* Succinate semialdehyde => Succinate. Succinate semialdehyde + NADP+ + H2O <=> Succinate + NADPH + H+ (R00714, EC 1.2.1.16, 1.2.1.79). Catalysed by succinate-semialdehyde dehydrogenase / glutarate-semialdehyde dehydrogenase: CSW64_06955.
* Acetoacetate <=> Acetoacetyl-CoA. Succinyl-CoA + Acetoacetate <=> Succinate + Acetoacetyl-CoA (R00410, EC 2.8.3.5). Catalysed by 3-oxoacid CoA-transferase subunit A: CSW64_01820; 3-oxoacid CoA-transferase subunit B: CSW64_01825.
* Acetoacetate => Acetoacetyl-CoA. ATP + Acetoacetate + CoA <=> AMP + Diphosphate + Acetoacetyl-CoA (R01357, EC 6.2.1.16). Catalysed by acetoacetyl-CoA synthetase: CSW64_13070.
* Succinate <=> Fumarate. Quinone + Succinate <=> Hydroquinone + Fumarate (R02164, EC 1.3.5.1). Catalysed by succinate dehydrogenase flavoprotein subunit: CSW64_21200; succinate dehydrogenase iron-sulfur subunit: CSW64_21210; succinate dehydrogenase cytochrome b subunit: sdhC (CSW64_21190); succinate dehydrogenase membrane anchor subunit: sdhD (CSW64_21195).
* Pyruvate => (S)-2-Acetolactate. (S)-2-Acetolactate + CO2 <=> 2 Pyruvate (R00226, EC 2.2.1.6). Catalysed by acetolactate synthase I/II/III large subunit: CSW64_07795, CSW64_04685; acetolactate synthase I/III small subunit: CSW64_07790.
* Diacetyl => (S)-Acetoin. Diacetyl + NADH + H+ <=> (S)-Acetoin + NAD+ (R09078, EC 1.1.1.304). Catalysed by meso-butanediol dehydrogenase / (S,S)-butanediol dehydrogenase / diacetyl reductase: CSW64_18790.
* (S)-Acetoin <=> (S,S)-Butane-2,3-diol. (S,S)-Butane-2,3-diol + NAD+ <=> (S)-Acetoin + NADH + H+ (R03707, EC 1.1.1.76). Catalysed by meso-butanediol dehydrogenase / (S,S)-butanediol dehydrogenase / diacetyl reductase: CSW64_18790.
* Pyruvate => Acetyl-CoA. 2 Reduced ferredoxin + Acetyl-CoA + CO2 + 2 H+ <=> 2 Oxidized ferredoxin + Pyruvate + CoA (R01196, EC 1.2.7.11). Catalysed by 2-oxoglutarate/2-oxoacid ferredoxin oxidoreductase subunit alpha: CSW64_17735; 2-oxoglutarate/2-oxoacid ferredoxin oxidoreductase subunit beta: CSW64_17730.
* Crotonoyl-CoA <=> (S)-3-Hydroxybutanoyl-CoA. (S)-3-Hydroxybutanoyl-CoA <=> Crotonoyl-CoA + H2O (R03026, EC 4.2.1.150, 4.2.1.17). Catalysed by short-chain-enoyl-CoA hydratase: CSW64_00960; 3-hydroxyacyl-CoA dehydrogenase / enoyl-CoA hydratase / 3-hydroxybutyryl-CoA epimerase: CSW64_01525.
* (S)-3-Hydroxybutanoyl-CoA <=> Acetoacetyl-CoA. (S)-3-Hydroxybutanoyl-CoA + NAD+ <=> Acetoacetyl-CoA + NADH + H+ (R01975, EC 1.1.1.35). Catalysed by 3-hydroxyacyl-CoA dehydrogenase / enoyl-CoA hydratase / 3-hydroxybutyryl-CoA epimerase: CSW64_01525; 3-hydroxyacyl-CoA dehydrogenase: CSW64_05300.
* (S)-3-Hydroxybutanoyl-CoA <=> Acetoacetyl-CoA. (S)-3-Hydroxybutanoyl-CoA + NADP+ <=> Acetoacetyl-CoA + NADPH + H+ (R01976, EC 1.1.1.157). Catalysed by 3-hydroxybutyryl-CoA dehydrogenase: CSW64_18945.
* (S)-3-Hydroxybutanoyl-CoA <=> (R)-3-Hydroxybutanoyl-CoA (R03276, EC 5.1.2.3). Catalysed by 3-hydroxyacyl-CoA dehydrogenase / enoyl-CoA hydratase / 3-hydroxybutyryl-CoA epimerase: CSW64_01525.
* (R)-3-Hydroxybutanoyl-CoA <=> Acetoacetyl-CoA. (R)-3-Hydroxybutanoyl-CoA + NADP+ <=> Acetoacetyl-CoA + NADPH + H+ (R01977, EC 1.1.1.36). Catalysed by acetoacetyl-CoA reductase: CSW64_04475.
* (R)-3-Hydroxybutanoyl-CoA <=> Crotonoyl-CoA. (R)-3-Hydroxybutanoyl-CoA <=> Crotonoyl-CoA + H2O (R03027, EC 4.2.1.55). Catalysed by 3-hydroxybutyryl-CoA dehydratase: CSW64_18890.
* (R)-3-Hydroxybutanoyl-CoA <=> Poly-beta-hydroxybutyrate. n (R)-3-Hydroxybutanoyl-CoA <=> Poly-beta-hydroxybutyrate + n CoA (R04254, EC 2.3.1.304). Catalysed by poly[(R)-3-hydroxyalkanoate] polymerase subunit PhaC: CSW64_10435.
* Poly-beta-hydroxybutyrate <=> (R)-3-((R)-3-Hydroxybutanoyloxy)butanoate. Poly-beta-hydroxybutyrate + H2O <=> Poly[(R)-3-hydroxybutanoate]x + (R)-3-((R)-3-Hydroxybutanoyloxy)butanoate (R05118, EC 3.1.1.75). Catalysed by poly(3-hydroxybutyrate) depolymerase: CSW64_21275.
* Succinyl-CoA <=> Succinate. Succinyl-CoA + Acetate <=> Acetyl-CoA + Succinate (R10343, EC 2.8.3.18). Catalysed by succinyl-CoA:acetate CoA-transferase: CSW64_15845.
* meso-2,3-Butanediol <=> (R)-Acetoin. meso-2,3-Butanediol + NAD+ <=> (R)-Acetoin + NADH + H+ (R10505, EC 1.1.1.-). Catalysed by meso-butanediol dehydrogenase / (S,S)-butanediol dehydrogenase / diacetyl reductase: CSW64_18790.

This pathway is Butanoate metabolism - Caulobacter mirabilis.
KEGG pathway cmb00650
Class: Metabolism > Carbohydrate metabolism
